Organism: Saccharum spontaneum
Source: MapMan bin assignment (PLAZA 5.0)

Genes assigned to this bin (3):
- Sspon.04G0019890-2B
- Sspon.04G0019890-1A
- Sspon.04G0019890-3C

MapMan bin: Protein biosynthesis > ribosome biogenesis > rRNA biosynthesis > post-transcriptional rRNA modification > methylation > rRNA adenosine dimethylase (PFC)
Identifier: 17.1.1.2.1.3
Parent bin: Protein biosynthesis > ribosome biogenesis > rRNA biosynthesis > post-transcriptional rRNA modification > methylation
